Organism: Daucus carota
Source: MapMan bin assignment (PLAZA 5.0)

TREX/THO trafficking complex (20):
DCAR_029907, DCAR_016689, DCAR_025503, DCAR_013091, DCAR_020869, DCAR_017718, DCAR_023511, DCAR_010507, DCAR_022366, DCAR_030328, DCAR_007376, DCAR_016143, DCAR_013764, DCAR_027660, DCAR_019448, DCAR_006220, DCAR_005314, DCAR_002632, DCAR_014840, DCAR_026811

TREX-2 trafficking complex (10):
DCAR_005047, DCAR_005053, DCAR_010897, DCAR_011978, DCAR_016492, DCAR_021565, DCAR_021678, DCAR_025730, DCAR_027134, DCAR_027697

Remodeling (3):
DCAR_015018, DCAR_024091, DCAR_026498

MapMan bin: RNA processing > messenger ribonucleoparticle (mRNP) export
Identifier: 16.10
Parent bin: RNA processing
Child terms with annotated genes: RNA processing > messenger ribonucleoparticle (mRNP) export > TREX/THO mRNP trafficking complex (20); RNA processing > messenger ribonucleoparticle (mRNP) export > TREX-2 mRNP trafficking complex (10); RNA processing > messenger ribonucleoparticle (mRNP) export > mRNP remodeling (3)
